Oxidative phosphorylation - Bacteriovorax stolpii
KEGG pathway bsto00190
Organism: Bacteriovorax stolpii (Prokaryotes > Bacteria > Bdellovibrionota > Bacteriovorax)
Derived from the reference map by orthology, which does not show that the pathway is active here.
Class: Metabolism > Energy metabolism

## Reactions
Succinate + Quinone => Fumarate + Hydroquinone. Quinone + Succinate <=> Hydroquinone + Fumarate (R02164, EC 1.3.5.1). Catalysed by succinate dehydrogenase flavoprotein subunit: sdhA (C0V70_02825), sdhA (C0V70_07850); succinate dehydrogenase iron-sulfur subunit: C0V70_02830, C0V70_07845; succinate dehydrogenase cytochrome b subunit: C0V70_02820, C0V70_07855.
Ubiquinone + NADH + H+ => Ubiquinol + NAD+. Ubiquinone + NADH + H+ + 4 H+ <=> Ubiquinol + NAD+ + 4 H+ (R11945, EC 7.1.1.2). Catalysed by NADH-quinone oxidoreductase subunit A: C0V70_00115, C0V70_00150; NADH-quinone oxidoreductase subunit B: C0V70_06715, C0V70_11805; NADH-quinone oxidoreductase subunit C: C0V70_06720; NADH-quinone oxidoreductase subunit D: C0V70_06725; NADH-quinone oxidoreductase subunit E: C0V70_11795; NADH-quinone oxidoreductase subunit F: C0V70_11790; NADH-quinone oxidoreductase subunit G: C0V70_11785; NADH-quinone oxidoreductase subunit H: C0V70_00120, C0V70_00155; NADH-quinone oxidoreductase subunit I: C0V70_06730, C0V70_11780; NADH-quinone oxidoreductase subunit J: C0V70_00125, C0V70_00160; NADH-quinone oxidoreductase subunit K: C0V70_00130, C0V70_00165; NADH-quinone oxidoreductase subunit L: C0V70_00135, C0V70_00170; NADH-quinone oxidoreductase subunit M: C0V70_00140, C0V70_00175; NADH-quinone oxidoreductase subunit N: C0V70_00145; NADH-quinone oxidoreductase subunit C/D: C0V70_11800.

## Other genes on the map
C0V70_05455: FAD-dependent oxidoreductase [K03885; EC 1.6.5.9]
cyoE (C0V70_01150): protoheme IX farnesyltransferase [K02257; EC 2.5.1.141]
C0V70_01180: hypothetical protein [K02277; EC 7.1.1.9]
C0V70_01125: cytochrome oxidase subunit III [K02276; EC 7.1.1.9]
C0V70_01165: hypothetical protein [K02276; EC 7.1.1.9]
C0V70_01160: cytochrome-c oxidase [K02274; EC 7.1.1.9]
coxB (C0V70_01155): cytochrome c oxidase subunit II [K02275; EC 7.1.1.9]
C0V70_06425: cytochrome C oxidase Cbb3 [K15862; EC 7.1.1.9]
C0V70_06420: hypothetical protein [K00407]
C0V70_06415: nitrogen fixation protein FixP [K00406]
C0V70_18855: F0F1 ATP synthase subunit alpha [K02111; EC 7.1.2.2, 7.2.2.1]
atpD (C0V70_18845): F0F1 ATP synthase subunit beta [K02112; EC 7.1.2.2, 7.2.2.1]
atpG (C0V70_18850): ATP synthase F1 subunit gamma [K02115]
C0V70_18860: hypothetical protein [K02113]
atpC (C0V70_18840): ATP synthase F1 subunit epsilon [K02114]
atpB (C0V70_00065): ATP synthase F0 subunit A [K02108]
C0V70_18870: hypothetical protein [K02109]
C0V70_00070: F0F1 ATP synthase subunit C [K02110]
C0V70_12560: inorganic pyrophosphatase [K01507; EC 3.6.1.1]

## Modules complete in this genome
Cytochrome c oxidase, cbb3-type (M00156)
NADH:quinone oxidoreductase, prokaryotes (M00144)
Cytochrome c oxidase, prokaryotes (M00155)
F-type ATPase, prokaryotes and chloroplasts (M00157)
